4-amino-4-deoxy-beta-L-arabinose-lipid A biosynthesis in Musicola paradisiaca Ech703

Class: Lipopolysaccharide metabolism. Proteins placed by automatic annotation (unreviewed entries).

Other members. Genes: arnT (Dd703_4019, C6C764)
